A KEGG organism pathway
Organism: Bacillus tequilensis (Prokaryotes > Bacteria > Bacilli > Bacillus)
The steps and any description are KEGG's general ones. This genome's genes are matched to them by orthology.
Only part of this genome's gene assignments is listed here.

Reactions:
  Benzoyl phosphate => Benzoate. Benzoyl phosphate + H2O <=> Benzoate + Orthophosphate (R01421, EC 3.6.1.7). Catalysed by acylphosphatase: G4P54_04005.
  4-Hydroxy-3-methoxy-benzaldehyde => Vanillate. 4-Hydroxy-3-methoxy-benzaldehyde + NAD+ + H2O <=> Vanillate + NADH + H+ (R05699, EC 1.2.1.67). Catalysed by vanillin dehydrogenase: yfmT (G4P54_03880).
  Parathion => Paraoxon. Parathion + [Reduced NADPH---hemoprotein reductase] + Oxygen <=> Paraoxon + [Oxidized NADPH---hemoprotein reductase] + Sulfur + H2O (R05259, EC 1.14.14.1). Catalysed by cytochrome P450 / NADPH-cytochrome P450 reductase: G4P54_13825.
  Phenol => 4-Hydroxybenzoate. 4-Hydroxybenzoate <=> Phenol + CO2 (R01238, EC 4.1.1.61). Catalysed by vanillate/4-hydroxybenzoate decarboxylase subunit C: G4P54_02020; flavin prenyltransferase: G4P54_02015; vanillate/4-hydroxybenzoate decarboxylase subunit D: bsdD (G4P54_02025).
  3-Hydroxy-5-oxohexanoate => 3-Hydroxy-5-oxohexanoyl-CoA. 3-Hydroxy-5-oxohexanoate + Acetyl-CoA <=> 3-Hydroxy-5-oxohexanoyl-CoA + Acetate (R07832, EC 2.8.3.8). Catalysed by acetate CoA/acetoacetate CoA-transferase alpha subunit: G4P54_11320; acetate CoA/acetoacetate CoA-transferase beta subunit: G4P54_11315.

This pathway is Aminobenzoate degradation - Bacillus tequilensis.
KEGG pathway bteq00627
Class: Metabolism > Xenobiotics biodegradation and metabolism
